Organism: Dioscorea dumetorum
Source: MapMan bin assignment (PLAZA 5.0)

Genes assigned to this bin (6):
DDU681G0121, DDU272G0418, DDU235G0004, DDU002G0142, DDU479G0257, DDU517G0012

MapMan bin: Photosynthesis > photorespiration > glycine decarboxylase complex > lipoamide-containing component H-protein
Identifier: 1.3.4.4
Parent bin: Photosynthesis > photorespiration > glycine decarboxylase complex
